Organism: Mucilaginibacter oryzae. Proteins placed by automatic annotation (unreviewed entries).

Sub-pathway: L-leucine from 3-methyl-2-oxobutanoate
Step 2 of 4: 3-isopropylmalate dehydratase (EC 4.2.1.33). Genes: leuD (LX99_02457, A0A316HC80), leuC (LX99_02459, A0A316HRQ7)
  (2R,3S)-3-isopropylmalate = (2S)-2-isopropylmalate [RHEA:32287]
Step 3 of 4: 3-isopropylmalate dehydrogenase (EC 1.1.1.85). Genes: leuB (LX99_02455, A0A316HAR6)
  (2R,3S)-3-isopropylmalate + NAD(+) = 4-methyl-2-oxopentanoate + CO2 + NADH [RHEA:32271]
Step 4 of 4: branched-chain-amino-acid transaminase (EC 2.6.1.42). Genes: LX99_03426 (A0A316H996)
  L-isoleucine + 2-oxoglutarate = (S)-3-methyl-2-oxopentanoate + L-glutamate [RHEA:24801]
  L-valine + 2-oxoglutarate = 3-methyl-2-oxobutanoate + L-glutamate [RHEA:24813]
  L-leucine + 2-oxoglutarate = 4-methyl-2-oxopentanoate + L-glutamate [RHEA:18321]

Pathway: L-leucine biosynthesis (amino-acid biosynthesis) in Mucilaginibacter oryzae.
